Organism: Vitis vinifera
Source: GrapeCyc enzyme list, placed on PMN pathways by enzyme name (computationally predicted pathway/genome database)

Reaction steps:
1. cyanidin 3,7-di-O-β-D-glucoside + 1-O-4-hydroxybenzoyl-β-D-glucose => cyanidin 3-O-glucoside-7-O-(6-O-(p-hydroxybenzoyl)-glucoside) + D-glucopyranose (EC 2.3.1.-)
   enzyme: cyanidin 3,7-diglucoside acyltransferase, encoded by Vitvi03g00691, Vitvi03g00692, Vitvi03g00693, Vitvi03g00696, Vitvi03g00699, Vitvi03g00702, Vitvi03g00708, Vitvi03g01621, Vitvi11g01222, Vitvi11g01227
2. cyanidin 3-O-glucoside-7-O-(6-O-(p-hydroxybenzoyl)-glucoside) + 1-O-4-hydroxybenzoyl-β-D-glucose => cyanidin 3-O-glucoside-7-O-(6-O-(4-O-(glucosyl)-oxybenzoyl)-glucoside) + 4-hydroxybenzoate + H+ (EC 2.4.1.-)
   no enzyme is linked to this step in the database
3. cyanidin 3-O-glucoside-7-O-(6-O-(4-O-(glucosyl)-oxybenzoyl)-glucoside) + 1-O-4-hydroxybenzoyl-β-D-glucose => cyanidin 3-O-glucoside-7-O-(6-O-(4-O-(6-O-(p-hydroxybenzoyl)-glucosyl)-oxybenzoyl)-glucoside) + D-glucopyranose (EC 2.3.1.-)
   enzyme: cyanidin 3-O-glucoside-7-O-(6-O-(4-O-(glucosyl)-oxybenzoyl)-glucoside) acyltransferase, encoded by Vitvi03g00691, Vitvi03g00692, Vitvi03g00693, Vitvi03g00696, Vitvi03g00699, Vitvi03g00702, Vitvi03g00708, Vitvi03g01621, Vitvi11g01222, Vitvi11g01227

Genes (10): Vitvi03g00691, Vitvi03g00692, Vitvi03g00693, Vitvi03g00696, Vitvi03g00699, Vitvi03g00702, Vitvi03g00708, Vitvi03g01621, Vitvi11g01222, Vitvi11g01227

This is the pathway cyanidin 3,7-diglucoside polyacylation biosynthesis

Identifier: PWY-7464
Pathway class: Anthocyanin Biosynthesis
Linked pathways: cyanidin 3,7-di-O-β-D-glucoside -> cyanidin diglucoside biosynthesis (acyl-glucose dependent)
Expected taxonomic range: Magnoliopsida
Expected taxonomic range: Magnoliopsida
References: PMID 19554240, 7763601, 20971893, 22673029, 24179131

Summary (from the reference record of this pathway):
The occurrence of 7-polyacylated anthocyanins as the main pigments inducing blue color(s) in flowers has been reported from various plant families [PMID 19554240]. Many of them are delphinidin derivatives which have been found in the Campanulaceae family, for instance violdelphin (see violdelphin biosynthesis) [PMID 7763601]. The formation of this pigment, i.e. violdelphin is different from the anthocyanin 3,5-glucoside derivatives, for instance found in the Gentianaceae family (see gentiodelphin biosynthesis) where gentiodelphin fulfills the same function as violdelphin in conferring blue flower colors to this species. The formation of 7-polyacylated cyanidins (this pathway) has its beginning with cyanidin 3,7-di-O-β-D-glucoside which has been formed as a crucial compound before [PMID 20971893, 22673029] (see cyanidin diglucoside biosynthesis (acyl-glucose dependent)). The progression of the cyanidin 3,7-diglucoside polyacylation biosynthesis has been elucidated by enzymes isolated from sepals of Delphinium grandiflorum assayed with cyanidin 3,7-diglucoside derivative intermediates deduced from the delphinidin 3-rutinoside 7-diglucosides of the violdelphin biosynthesis. The noteworthiness of this pathway is the utilization of one acyl-glucose donor, i.e. 1-O-4-hydroxybenzoyl-β-D-glucose by both glucosyltransferases and acetyltransferases which further furnish the cyanidin 7-O-side chain. The donor provides both glucosyl- and p-hydroxybenzoyl groups and in doing so serves as a zwitter donor in the cyanidin 3,7-diglucoside polyacylation biosynthesis [PMID 24179131]. The two acylation steps in the pathway, i.e. the conversion of cyanidin 3,7-di-O-β-D-glucoside to cyanidin 3-O-glucoside-7-O-(6-O-(p-hydroxybenzoyl)-glucoside) and cyanidin 3-O-glucoside-7-O-(6-O-(4-O-(glucosyl)-oxybenzoyl)-glucoside) to cyanidin 3-O-glucoside-7-O-(6-O-(4-O-(6-O-(p-hydroxybenzoyl)-glucosyl)-oxybenzoyl)-glucoside) have been demonstrated in crude extracts from sepals of Delphinium grandiflorum. Although the cDNA (SCPL2) for the acyl-glucose dependent anthocyanin glucoside(s) acyltransferase was obtained the expression in an recombinant organism failed but its molecular function could be confirmed in vivo in white Delphinium varieties where the gene was absent [PMID 24179131]. Two cDNA's encoding for the acyl-glucose dependent anthocyanin 7-O-(6-O-(p-hydroxybenzoyl)-glucoside) glucosyltransferase catalyzing the conversion of cyanidin 3-O-glucoside-7-O-(6-O-(p-hydroxybenzoyl)-glucoside) to cyanidin 3-O-glucoside-7-O-(6-O-(4-O-(glucosyl)-oxybenzoyl)-glucoside) were also isolated, expressed in E. coli and biochemically identified. Both, glucosyltransferase and acyltransferase were localized to the vacuole which coincides with the localization of violdelphin [PMID 24179131] and the occurrence of other enzymes of the pathway [PMID 20971893, 22673029].
